A KEGG organism pathway
Organism: Rhizobium rhododendri (Prokaryotes > Bacteria > Alphaproteobacteria > Rhizobium)
The steps and any description are KEGG's general ones. This genome's genes are matched to them by orthology.

## Interactions and regulation (reference wiring, genes placed by orthology)
  Key: -> activation, -| inhibition, => induced expression, =| repressed expression, --- binding, -+- dissociation, ..> indirect effect, -/- lost interaction, ... state change.
  Sulfate/Thiosulfate is linked to the complex of PR018_17750 [cysA] + cysW + cysT + PR018_27360 [cysP] (relation type not given)
  Orthophosphate is linked to the complex of pstB + pstA + pstC + pstS (relation type not given)
  Orthophosphoric monoester is linked to the complex of phnC + phnE + phnD (relation type not given)
  Lipopolysaccharide is linked to the complex of PR018_22920 [wzt] + PR018_22925 [wzm] (relation type not given)
  Taurine is linked to the complex of PR018_19385 [tauB] + PR018_19380 [tauC] + tauA (relation type not given)
  Alkanesulfonate is linked to the complex of PR018_07790 [ssuB] group (PR018_07790 [ssuB], PR018_18160 [ssuB], PR018_19315 [ssuB], PR018_21995 [ssuB], PR018_27400 [ssuB]) + ssuC group (ssuC, PR018_18155 [ssuC], PR018_19320 [ssuC], PR018_21990 [ssuC], PR018_27395 [ssuC]) + PR018_07805 [ssuA] group (PR018_07805 [ssuA], PR018_07810 [ssuA], PR018_18150 [ssuA], PR018_19325 [ssuA], PR018_21985 [ssuA], PR018_25335 [ssuA], PR018_27405 [ssuA]) (relation type not given)
  L-Glutamate/L-Aspartate is linked to PR018_20955 [gltL] (relation type not given)
  Octopine/Nopaline is linked to the complex of PR018_24305 [occP]/PR018_28100 [occP] + PR018_22085 [occQ]/PR018_24295 [occQ]/PR018_28110 [occQ] + PR018_22090 [occM]/PR018_24300 [occM]/PR018_28105 [occM] + PR018_22095 [occT]/PR018_24290 [occT]/PR018_28115 [occT] (relation type not given)
  Spermidine/Putrescine is linked to the complex of PR018_18005 [potA]/PR018_19105 [potA]/PR018_21670 [potA] + PR018_18010 [potB]/PR018_21680 [potB] + PR018_18015 [potC]/PR018_19120 [potC]/PR018_21675 [potC] + PR018_18000 [potD]/PR018_21685 [potD] (relation type not given)
  Thiamine is linked to the complex of PR018_14965 [thiQ] + thiP + thiB (relation type not given)
  Fe3+ is linked to the complex of PR018_08655 [afuC] group (PR018_08655 [afuC], PR018_16350 [afuC], PR018_19645 [afuC], PR018_24915 [afuC]) + PR018_08660 [afuB] group (PR018_08660 [afuB], PR018_16345 [afuB], PR018_19650 [afuB], PR018_24920 [afuB]) + PR018_08665 [afuA] group (PR018_08665 [afuA], PR018_16340 [afuA], PR018_19655 [afuA], PR018_24910 [afuA]) (relation type not given)
  Molybdate is linked to the complex of modC + modB + modA/PR018_26305 [modA] (relation type not given)
  L-Cystine is linked to the complex of PR018_24510 [tcyC] + PR018_24515 [tcyB] + PR018_24520 [tcyA] (relation type not given)
  L-Amino acid is linked to the complex of PR018_05950 [aapP] + PR018_05955 [aapM] + PR018_05960 [aapQ] + PR018_05965 [aapJ] (relation type not given)
  L-Cystine is linked to PR018_22615 [tcyM] (relation type not given)
  Lipoprotein is linked to the complex of PR018_04875 [lolD] + PR018_04870 [lolC_E_F] (relation type not given)
  Putrescine is linked to the complex of PR018_01345 [potI] + PR018_01335 [potG] + PR018_01330 [potF] + PR018_01340 [potH] (relation type not given)
  Lipopolysaccharide is linked to the complex of lptB + lptG + PR018_04135 [lptF] (relation type not given)
  Heme is linked to the complex of ccmA + ccmB + PR018_14640 [ccmC] (relation type not given)
  Maltose/Maltodextrin is linked to ugpC group (ugpC, PR018_02630 [malK], PR018_12610 [malK], PR018_20490 [malK], PR018_07570 [msmX], PR018_10540 [msmX], PR018_12915 [msmX], PR018_25700 [msmX], PR018_25705 [msmX]) (relation type not given)
  Betaine/Choline/L-Proline is linked to the complex of choV/PR018_08485 [proV] + choW/PR018_08480 [proW] + PR018_08475 [proX]/PR018_10180 [proX] (relation type not given)
  Betaine/Choline/L-Proline is linked to the complex of PR018_00550 [opuA] + PR018_00545 [opuBD]/PR018_00555 [opuBD] + PR018_00560 [opuC] (relation type not given)
  Galactose oligosaccharide/Cyclomaltodextrin/Maltodextrin is linked to ugpC group (relation type not given)
  L-Valine/L-Leucine/L-Isoleucine is linked to the complex of PR018_06865 [livF] group (PR018_06865 [livF], PR018_10885 [livF], PR018_12850 [livF], PR018_19270 [livF]) + PR018_06860 [livG] group (PR018_06860 [livG], PR018_10890 [livG], PR018_12845 [livG], PR018_19290 [livG]) + livM group (livM, PR018_06875 [livM], PR018_12860 [livM], PR018_19280 [livM]) + PR018_04190 [livH] group (PR018_04190 [livH], PR018_06870 [livH], PR018_10900 [livH], PR018_12855 [livH], PR018_19285 [livH]) + PR018_06880 [livK] group (PR018_06880 [livK], PR018_07280 [livK], PR018_10875 [livK], PR018_12815 [livK], PR018_19275 [livK], PR018_19750 [livK]) (relation type not given)
  Melibiose/Raffinose/Isomaltotriose is linked to the complex of PR018_07570 [msmX] group (ugpC, PR018_07570 [msmX], PR018_10540 [msmX], PR018_12915 [msmX], PR018_25700 [msmX], PR018_25705 [msmX]) + PR018_09345 [msmG]/PR018_18670 [msmG]/PR018_20500 [msmG] + PR018_09350 [msmF]/PR018_18675 [msmF]/PR018_20505 [msmF] + PR018_09355 [msmE]/PR018_18680 [msmE]/PR018_20515 [msmE] (relation type not given)
  Lactose/L-Arabinose is linked to the complex of ugpC + PR018_18535 [lacG] + PR018_18540 [lacF] + PR018_18545 [lacE] (relation type not given)
  Mannitol/D-Sorbitol is linked to the complex of ugpC group + PR018_12615 [smoG] + PR018_12620 [smoF] + PR018_12625 [smoE]/PR018_18245 [smoE] (relation type not given)
  D-Methionine is linked to the complex of PR018_16800 [metN] + PR018_16795 [metI] + PR018_16805 [metQ] (relation type not given)
  Urea is linked to the complex of urtE + urtD + urtC + urtB + urtA/PR018_20980 [urtA] (relation type not given)
  Sucrose/Maltose/alpha,alpha-Trehalose is linked to the complex of PR018_01240 [aglE] + PR018_07570 [msmX] group + PR018_01250 [aglG] + PR018_01245 [aglF] (relation type not given)
  Oligopeptide is linked to the complex of PR018_10260 [oppF] + PR018_10255 [oppD] + PR018_10250 [oppC] + PR018_10245 [oppB] + PR018_10240 [oppA] (relation type not given)
  Dipeptide/Heme/5-Aminolevulinate is linked to the complex of PR018_01450 [dppF]/PR018_11285 [dppF] + PR018_01445 [dppD]/PR018_11280 [dppD] + PR018_01440 [dppC]/PR018_11275 [dppC] + PR018_01435 [dppB]/PR018_11270 [dppB] + PR018_01430 [dppA]/PR018_11265 [dppA] (relation type not given)
  alpha,alpha-Trehalose/Maltose is linked to the complex of PR018_02630 [malK] group (ugpC, PR018_02630 [malK], PR018_12610 [malK], PR018_20490 [malK]) + PR018_18075 [thuG] + PR018_18070 [thuF] + PR018_18065 [thuE] (relation type not given)
  Cellobiose is linked to PR018_07570 [msmX] group (relation type not given)
  alpha-1,5-L-Arabinobiose/alpha-1,5-L-Arabinotriose/alpha-1,5-L-Arabinotetraose is linked to PR018_07570 [msmX] group (relation type not given)
  Chitobiose is linked to PR018_07570 [msmX] group (relation type not given)
  Phospholipid is linked to the complex of PR018_07615 [mlaF] + PR018_07620 [mlaE] + PR018_07610 [mlaD] (relation type not given)
  Coelichelin/Fe-enterobactin is linked to the complex of PR018_24390 [fepD] + PR018_24400 [fepC] + PR018_24395 [fepG] (relation type not given)
  D-Glucose/D-Mannose is linked to the complex of PR018_07570 [msmX] group + PR018_07575 [gtsC] + PR018_07580 [gtsB] + PR018_07585 [gtsA] (relation type not given)
  Adenosine/Inosine/Uridine is linked to the complex of PR018_06325 [bmpA] group (PR018_06325 [bmpA], PR018_16080 [bmpA], PR018_16145 [bmpA], PR018_20585 [bmpA], PR018_24600 [bmpA], PR018_24775 [bmpA]) + PR018_06320 [nupC] group (PR018_06320 [nupC], PR018_16110 [nupC], PR018_16160 [nupC], PR018_20570 [nupC], PR018_24615 [nupC], PR018_24765 [nupC]) + PR018_06310 [nupA] group (PR018_06310 [nupA], PR018_16090 [nupA], PR018_16150 [nupA], PR018_20580 [nupA], PR018_24605 [nupA], PR018_24745 [nupA]) + PR018_06315 [nupB] group (PR018_06315 [nupB], PR018_16105 [nupB], PR018_16155 [nupB], PR018_20575 [nupB], PR018_24610 [nupB], PR018_24770 [nupB]) (relation type not given)
  D-Xylose is linked to the complex of PR018_06660 [xylG] + PR018_06665 [xylH] + xylF (relation type not given)
  AI-2/D-Ribose/D-Xylose is linked to the complex of PR018_12455 [rbsA] group (PR018_12455 [rbsA], PR018_17550 [rbsA], PR018_17940 [rbsA], PR018_18830 [rbsA], PR018_18885 [rbsA], PR018_18960 [rbsA], PR018_19045 [rbsA], PR018_19165 [rbsA], PR018_20065 [rbsA], PR018_21120 [rbsA], PR018_23930 [rbsA], PR018_24645 [rbsA], PR018_26340 [rbsA], PR018_26730 [rbsA], PR018_26865 [rbsA], PR018_27030 [rbsA], PR018_27620 [rbsA]) + PR018_12450 [rbsC] group (PR018_12450 [rbsC], PR018_17545 [rbsC], PR018_17950 [rbsC], PR018_18825 [rbsC], PR018_18880 [rbsC], PR018_18950 [rbsC], PR018_19035 [rbsC], PR018_19155 [rbsC], PR018_20070 [rbsC], PR018_21125 [rbsC], PR018_23925 [rbsC], PR018_24635 [rbsC], PR018_24640 [rbsC], PR018_26345 [rbsC], PR018_26350 [rbsC], PR018_26720 [rbsC], PR018_26725 [rbsC], PR018_26870 [rbsC], PR018_27025 [rbsC], PR018_27625 [rbsC]) + PR018_12445 [rbsB] group (PR018_12445 [rbsB], PR018_17555 [rbsB], PR018_17935 [rbsB], PR018_18820 [rbsB], PR018_18890 [rbsB], PR018_18955 [rbsB], PR018_19160 [rbsB], PR018_20060 [rbsB], PR018_21115 [rbsB], PR018_23935 [rbsB], PR018_24650 [rbsB], PR018_26335 [rbsB], PR018_26735 [rbsB], PR018_26860 [rbsB], PR018_27020 [rbsB], PR018_27615 [rbsB]) (relation type not given)
  D-Galactofuranose is linked to the complex of PR018_06330 [ytfQ] + PR018_06335 [ytfR] + yjfF/PR018_06340 [ytfT] (relation type not given)
  Biotin is linked to the complex of PR018_02175 [bioN] + PR018_02180 [bioM] + PR018_02170 [bioY]/PR018_02395 [bioY] (relation type not given)
  D-Fructose is linked to the complex of PR018_00500 [frcA] + PR018_00505 [frcC] + PR018_00510 [frcB] (relation type not given)
  D-Rhamnose is linked to the complex of PR018_28250 [rhaT] + PR018_28260 [rhaQ] + PR018_28255 [rhaP] + rhaS (relation type not given)
  Erythritol is linked to the complex of PR018_17260 [eryE]/PR018_27310 [eryE] + PR018_17255 [eryF]/PR018_27315 [eryF] + PR018_17270 [eryG]/PR018_27320 [eryG] (relation type not given)
  Xylitol is linked to the complex of PR018_16000 [xltA] + PR018_15995 [xltB] + PR018_15990 [xltC] (relation type not given)
  Biotin is linked to PR018_02170 [bioY]/PR018_02395 [bioY] (relation type not given)
  sn-Glycerol 3-phosphate is linked to the complex of PR018_05870 [ugpC]/PR018_19620 [ugpC] + ugpE/PR018_05875 [ugpE] + ugpA/PR018_05880 [ugpA] + ugpB/PR018_05885 [ugpB] (relation type not given)
  myo-Inositol is linked to PR018_13520 [inositol transport system substrate-binding protein] (relation type not given)
  Glycerol is linked to the complex of PR018_24420 [glpS] + PR018_24435 [glpQ] + PR018_24430 [glpP] + PR018_24445 [glpV] + PR018_24425 [glpT] (relation type not given)

## Genes
  lptB (PR018_00060): LPS export ABC transporter ATP-binding protein [K06861; EC 7.5.2.5]
  PR018_00500: fructose transport system ATP-binding protein [K10554]
  PR018_00505: fructose transport system permease protein [K10553]
  PR018_00510: fructose transport system substrate-binding protein [K10552]
  PR018_00545: osmoprotectant transport system permease protein [K05846]
  PR018_00550: ABC transporter ATP-binding protein [K05847; EC 7.6.2.9]
  PR018_00555: osmoprotectant transport system permease protein [K05846]
  PR018_00560: osmoprotectant transport system substrate-binding protein [K05845]
  PR018_01240: alpha-glucoside transport system substrate-binding protein [K10232]
  PR018_01245: alpha-glucoside transport system permease protein [K10233]
  PR018_01250: alpha-glucoside transport system permease protein [K10234]
  ugpC (PR018_01260): sn-glycerol-3-phosphate ABC transporter ATP-binding protein UgpC [K10235]
  PR018_01330: putrescine transport system substrate-binding protein [K11073]
  PR018_01335: ABC transporter ATP-binding protein [K11076; EC 7.6.2.16]
  PR018_01340: putrescine transport system permease protein [K11075]
  PR018_01345: putrescine transport system permease protein [K11074]
  PR018_01430: dipeptide transport system substrate-binding protein [K12368]
  PR018_01435: dipeptide transport system permease protein [K12369]
  PR018_01440: dipeptide transport system permease protein [K12370]
  PR018_01445: dipeptide transport system ATP-binding protein [K12371]
  PR018_01450: dipeptide transport system ATP-binding protein [K12372]
  PR018_02170: biotin transport system substrate-specific component [K03523]
  PR018_02175: biotin transport system permease protein [K16783]
  PR018_02180: biotin transport system ATP-binding protein [K16784; EC 7.6.2.-]
  PR018_02395: biotin transport system substrate-specific component [K03523]
  PR018_02630: multiple sugar transport system ATP-binding protein [K10111; EC 7.5.2.-]
  PR018_03935: ATP-binding cassette, subfamily B, heavy metal transporter [K24821]
  lptG (PR018_04130): LPS export ABC transporter permease LptG [K11720]
  PR018_04135: lipopolysaccharide export system permease protein [K07091]
  PR018_04190: branched-chain amino acid transport system permease protein [K01997]
  pstS (PR018_04670): phosphate ABC transporter substrate-binding protein PstS [K02040]
  pstC (PR018_04675): phosphate ABC transporter permease subunit PstC [K02037]
  pstA (PR018_04680): phosphate ABC transporter permease PstA [K02038]
  pstB (PR018_04685): phosphate ABC transporter ATP-binding protein PstB [K02036; EC 7.3.2.1]
  PR018_04870: lipoprotein-releasing system permease protein [K09808]
  PR018_04875: lipoprotein-releasing system ATP-binding protein [K09810; EC 7.6.2.-]
  PR018_04915: ATP-binding cassette, subfamily B, multidrug efflux pump [K18893]
  PR018_05870: sn-glycerol-3-phosphate import ATP-binding protein UgpC [K05816; EC 7.6.2.10]
  PR018_05875: sn-glycerol 3-phosphate transport system permease protein [K05815]
  PR018_05880: sn-glycerol 3-phosphate transport system permease protein [K05814]
  PR018_05885: sn-glycerol 3-phosphate transport system substrate-binding protein [K05813]
  PR018_05950: amino acid ABC transporter ATP-binding protein [K09972; EC 7.4.2.1]
  PR018_05955: general L-amino acid transport system permease protein [K09971]
  PR018_05960: general L-amino acid transport system permease protein [K09970]
  PR018_05965: general L-amino acid transport system substrate-binding protein [K09969]
  PR018_06310: general nucleoside transport system ATP-binding protein [K23537]
  PR018_06315: general nucleoside transport system permease protein [K23535]
  PR018_06320: general nucleoside transport system permease protein [K23536]
  PR018_06325: basic membrane protein A and related proteins [K07335]
  PR018_06330: galactofuranose transport system substrate-binding protein [K23508]
  PR018_06335: sugar ABC transporter ATP-binding protein [K10820; EC 7.5.2.9]
  PR018_06340: galactofuranose transport system permease protein [K23509]
  yjfF (PR018_06345): sugar ABC transporter permease YjfF [K23509]
  PR018_06660: ATP-binding cassette domain-containing protein [K10545; EC 7.5.2.10]
  PR018_06665: D-xylose transport system permease protein [K10544]
  xylF (PR018_06670): D-xylose ABC transporter substrate-binding protein [K10543]
  chvE (PR018_06700): sugar ABC transporter substrate-binding protein [K10546]
  gguA (PR018_06705): sugar ABC transporter ATP-binding protein [K10548; EC 7.5.2.-]
  gguB (PR018_06710): sugar ABC transporter permease [K10547]
  PR018_06860: branched-chain amino acid transport system ATP-binding protein [K01995]
  PR018_06865: branched-chain amino acid transport system ATP-binding protein [K01996]
  PR018_06870: branched-chain amino acid transport system permease protein [K01997]
  PR018_06875: branched-chain amino acid transport system permease protein [K01998]
  PR018_06880: branched-chain amino acid transport system substrate-binding protein [K01999]
  PR018_07280: branched-chain amino acid transport system substrate-binding protein [K01999]
  PR018_07570: multiple sugar transport system ATP-binding protein [K10112; EC 7.5.2.-]
  PR018_07575: glucose/mannose transport system permease protein [K17317]
  PR018_07580: glucose/mannose transport system permease protein [K17316]
  PR018_07585: glucose/mannose transport system substrate-binding protein [K17315]
  PR018_07610: phospholipid/cholesterol/gamma-HCH transport system substrate-binding protein [K02067]
  PR018_07615: phospholipid/cholesterol/gamma-HCH transport system ATP-binding protein [K02065]
  PR018_07620: phospholipid/cholesterol/gamma-HCH transport system permease protein [K02066]
  PR018_07790: ATP-binding cassette domain-containing protein [K15555; EC 7.6.2.14]
  ssuC (PR018_07795): aliphatic sulfonate ABC transporter permease SsuC [K15554]
  PR018_07805: sulfonate transport system substrate-binding protein [K15553]
  PR018_07810: sulfonate transport system substrate-binding protein [K15553]
  PR018_08475: glycine betaine/proline transport system substrate-binding protein [K02002]
  PR018_08480: glycine betaine/proline transport system permease protein [K02001]
  PR018_08485: glycine betaine/L-proline ABC transporter ATP-binding protein [K02000; EC 7.6.2.9]
  PR018_08655: ABC transporter ATP-binding protein [K02010; EC 7.2.2.7]
  PR018_08660: iron(III) transport system permease protein [K02011]
  PR018_08665: iron(III) transport system substrate-binding protein [K02012]
  ugpC (PR018_09335): sn-glycerol-3-phosphate ABC transporter ATP-binding protein UgpC [K10111; EC 7.5.2.-]
  PR018_09345: raffinose/stachyose/melibiose transport system permease protein [K10119]
  PR018_09350: raffinose/stachyose/melibiose transport system permease protein [K10118]
  PR018_09355: raffinose/stachyose/melibiose transport system substrate-binding protein [K10117]
  PR018_09980: ATP-binding cassette, subfamily B, multidrug efflux pump [K18893]
  PR018_09990: ATP-binding cassette, subfamily B, multidrug efflux pump [K18893]
  PR018_10180: glycine betaine/proline transport system substrate-binding protein [K02002]
  choW (PR018_10185): choline ABC transporter permease subunit [K02001]
  choV (PR018_10190): choline ABC transporter ATP-binding protein [K02000; EC 7.6.2.9]
  PR018_10240: oligopeptide transport system substrate-binding protein [K15580]
  PR018_10245: oligopeptide transport system permease protein [K15581]
  PR018_10250: oligopeptide transport system permease protein [K15582]
  PR018_10255: oligopeptide transport system ATP-binding protein [K15583]
  PR018_10260: oligopeptide transport system ATP-binding protein [K10823]
  PR018_10540: multiple sugar transport system ATP-binding protein [K10112; EC 7.5.2.-]
  urtE (PR018_10835): urea ABC transporter ATP-binding subunit UrtE [K11963]
  urtD (PR018_10840): urea ABC transporter ATP-binding protein UrtD [K11962]
  urtC (PR018_10845): urea ABC transporter permease subunit UrtC [K11961]
  urtB (PR018_10850): urea ABC transporter permease subunit UrtB [K11960]
  urtA (PR018_10855): urea ABC transporter substrate-binding protein [K11959]
  PR018_10875: branched-chain amino acid transport system substrate-binding protein [K01999]
  PR018_10885: branched-chain amino acid transport system ATP-binding protein [K01996]
  PR018_10890: branched-chain amino acid transport system ATP-binding protein [K01995]
  livM (PR018_10895): high-affinity branched-chain amino acid ABC transporter permease LivM [K01998]
  PR018_10900: branched-chain amino acid transport system permease protein [K01997]
  PR018_11265: dipeptide transport system substrate-binding protein [K12368]
  PR018_11270: dipeptide transport system permease protein [K12369]
  PR018_11275: dipeptide transport system permease protein [K12370]
  PR018_11280: dipeptide transport system ATP-binding protein [K12371]
  PR018_11285: dipeptide transport system ATP-binding protein [K12372]
  PR018_12445: ribose transport system substrate-binding protein [K10439]
  PR018_12450: ribose transport system permease protein [K10440]
  PR018_12455: sugar ABC transporter ATP-binding protein [K10441; EC 7.5.2.7]
  PR018_12610: multiple sugar transport system ATP-binding protein [K10111; EC 7.5.2.-]
  PR018_12615: polyol transport system permease protein [K10229]
  PR018_12620: polyol transport system permease protein [K10228]
  PR018_12625: polyol transport system substrate-binding protein [K10227]
  PR018_12815: branched-chain amino acid transport system substrate-binding protein [K01999]
  PR018_12845: branched-chain amino acid transport system ATP-binding protein [K01995]
  PR018_12850: branched-chain amino acid transport system ATP-binding protein [K01996]
  PR018_12855: branched-chain amino acid transport system permease protein [K01997]
  PR018_12860: branched-chain amino acid transport system permease protein [K01998]
  PR018_12915: multiple sugar transport system ATP-binding protein [K10112; EC 7.5.2.-]
  PR018_13520: inositol transport system substrate-binding protein [K17213]
  ftsE (PR018_13970): cell division ATP-binding protein FtsE [K09812]
  PR018_13975: cell division transport system permease protein [K09811]
  ccmA (PR018_14630): heme ABC exporter ATP-binding protein CcmA [K02193; EC 7.6.2.5]
  ccmB (PR018_14635): heme exporter protein CcmB [K02194]
  PR018_14640: heme exporter protein C [K02195]
  ccmD (PR018_14645): heme exporter protein CcmD [K02196]
  PR018_14895: vitamin B12/bleomycin/antimicrobial peptide transport system ATP-binding/permease protein [K02471]
  thiB (PR018_14955): thiamine ABC transporter substrate binding subunit [K02064]
  thiP (PR018_14960): thiamine/thiamine pyrophosphate ABC transporter permease ThiP [K02063]
  PR018_14965: ATP-binding cassette domain-containing protein [K02062; EC 7.6.2.15]
  modA (PR018_15400): molybdate ABC transporter substrate-binding protein [K02020]
  modB (PR018_15405): molybdate ABC transporter permease subunit [K02018]
  modC (PR018_15410): molybdenum ABC transporter ATP-binding protein [K02017; EC 7.3.2.5]
  PR018_15990: putative xylitol transport system substrate-binding protein [K17205]
  PR018_15995: putative xylitol transport system permease protein [K17206]
  PR018_16000: putative xylitol transport system ATP-binding protein [K17207]
  PR018_16080: basic membrane protein A and related proteins [K07335]
  PR018_16090: general nucleoside transport system ATP-binding protein [K23537]
  PR018_16105: general nucleoside transport system permease protein [K23535]
  PR018_16110: general nucleoside transport system permease protein [K23536]
  PR018_16145: basic membrane protein A and related proteins [K07335]
  PR018_16150: general nucleoside transport system ATP-binding protein [K23537]
  PR018_16155: general nucleoside transport system permease protein [K23535]
  PR018_16160: general nucleoside transport system permease protein [K23536]
  PR018_16340: iron(III) transport system substrate-binding protein [K02012]
  PR018_16345: iron(III) transport system permease protein [K02011]
  PR018_16350: ABC transporter ATP-binding protein [K02010; EC 7.2.2.7]
  phnE (PR018_16420): phosphonate ABC transporter, permease protein PhnE [K02042]
  phnE (PR018_16425): phosphonate ABC transporter, permease protein PhnE [K02042]
  phnD (PR018_16430): phosphonate ABC transporter substrate-binding protein [K02044]
  phnC (PR018_16435): phosphonate ABC transporter ATP-binding protein [K02041; EC 7.3.2.2]
  PR018_16490: ABC transporter ATP-binding protein [K11085; EC 7.5.2.6]
  PR018_16510: microcin C transport system substrate-binding protein [K13893]
  PR018_16515: microcin C transport system permease protein [K13894]
  PR018_16520: microcin C transport system permease protein [K13895]
  PR018_16535: microcin C transport system ATP-binding protein [K13896]
  PR018_16795: D-methionine transport system permease protein [K02072]
  PR018_16800: D-methionine transport system ATP-binding protein [K02071]
  PR018_16805: D-methionine transport system substrate-binding protein [K02073]
  PR018_17255: erythritol transport system permease protein [K17203]
  PR018_17260: erythritol transport system ATP-binding protein [K17204]
  PR018_17270: erythritol transport system substrate-binding protein [K17202]
  PR018_17545: ribose transport system permease protein [K10440]
  PR018_17550: sugar ABC transporter ATP-binding protein [K10441; EC 7.5.2.7]
  PR018_17555: ribose transport system substrate-binding protein [K10439]
  PR018_17750: sulfate/molybdate ABC transporter ATP-binding protein [K02045; EC 7.3.2.3]
  cysW (PR018_17755): sulfate ABC transporter permease subunit CysW [K02047]
  cysT (PR018_17760): sulfate ABC transporter permease subunit CysT [K02046]
  PR018_17765: sulfate/thiosulfate transport system substrate-binding protein [K23163]
  PR018_17815: macrolide transport system ATP-binding/permease protein [K05685; EC 7.6.2.-]
  PR018_17935: ribose transport system substrate-binding protein [K10439]
  PR018_17940: sugar ABC transporter ATP-binding protein [K10441; EC 7.5.2.7]
  PR018_17950: ribose transport system permease protein [K10440]
  PR018_18000: spermidine/putrescine transport system substrate-binding protein [K11069]
  PR018_18005: ABC transporter ATP-binding protein [K11072; EC 7.6.2.11]
  PR018_18010: spermidine/putrescine transport system permease protein [K11071]
  PR018_18015: spermidine/putrescine transport system permease protein [K11070]
  PR018_18065: trehalose/maltose transport system substrate-binding protein [K10236]
  PR018_18070: trehalose/maltose transport system permease protein [K10237]
  PR018_18075: trehalose/maltose transport system permease protein [K10238]
  ugpC (PR018_18110): sn-glycerol-3-phosphate ABC transporter ATP-binding protein UgpC [K10111; EC 7.5.2.-]
  PR018_18150: sulfonate transport system substrate-binding protein [K15553]
  PR018_18155: sulfonate transport system permease protein [K15554]
  PR018_18160: ABC transporter ATP-binding protein [K15555; EC 7.6.2.14]
  PR018_18245: polyol transport system substrate-binding protein [K10227]
  ugpC (PR018_18525): sn-glycerol-3-phosphate ABC transporter ATP-binding protein UgpC [K10191]
  PR018_18535: lactose/L-arabinose transport system permease protein [K10190]
  PR018_18540: lactose/L-arabinose transport system permease protein [K10189]
  PR018_18545: lactose/L-arabinose transport system substrate-binding protein [K10188]
  ugpC (PR018_18660): sn-glycerol-3-phosphate ABC transporter ATP-binding protein UgpC [K10112; EC 7.5.2.-]
  ugpC (PR018_18665): sn-glycerol-3-phosphate ABC transporter ATP-binding protein UgpC [K10112; EC 7.5.2.-]
  PR018_18670: raffinose/stachyose/melibiose transport system permease protein [K10119]
  PR018_18675: raffinose/stachyose/melibiose transport system permease protein [K10118]
  PR018_18680: raffinose/stachyose/melibiose transport system substrate-binding protein [K10117]
  cydD (PR018_18795): thiol reductant ABC exporter subunit CydD [K16013]
  cydC (PR018_18800): thiol reductant ABC exporter subunit CydC [K16012]
  PR018_18820: ribose transport system substrate-binding protein [K10439]
  PR018_18825: ribose transport system permease protein [K10440]
  PR018_18830: sugar ABC transporter ATP-binding protein [K10441; EC 7.5.2.7]
  PR018_18880: ribose transport system permease protein [K10440]
  PR018_18885: sugar ABC transporter ATP-binding protein [K10441; EC 7.5.2.7]
  PR018_18890: ribose transport system substrate-binding protein [K10439]
  PR018_18950: ribose transport system permease protein [K10440]
  PR018_18955: ribose transport system substrate-binding protein [K10439]
  PR018_18960: sugar ABC transporter ATP-binding protein [K10441; EC 7.5.2.7]
  PR018_19035: ribose transport system permease protein [K10440]
  PR018_19045: ATP-binding cassette domain-containing protein [K10441; EC 7.5.2.7]
  PR018_19105: ABC transporter ATP-binding protein [K11072; EC 7.6.2.11]
  PR018_19120: spermidine/putrescine transport system permease protein [K11070]
  PR018_19155: ribose transport system permease protein [K10440]
  PR018_19160: ribose transport system substrate-binding protein [K10439]
  PR018_19165: ATP-binding cassette domain-containing protein [K10441; EC 7.5.2.7]
  PR018_19270: branched-chain amino acid transport system ATP-binding protein [K01996]
  PR018_19275: branched-chain amino acid transport system substrate-binding protein [K01999]
  PR018_19280: branched-chain amino acid transport system permease protein [K01998]
  PR018_19285: branched-chain amino acid transport system permease protein [K01997]
  PR018_19290: branched-chain amino acid transport system ATP-binding protein [K01995]
  PR018_19315: ABC transporter ATP-binding protein [K15555; EC 7.6.2.14]
  PR018_19320: sulfonate transport system permease protein [K15554]
  PR018_19325: sulfonate transport system substrate-binding protein [K15553]
  PR018_19380: taurine transport system permease protein [K15552]
  PR018_19385: ABC transporter ATP-binding protein [K10831; EC 7.6.2.7]
  tauA (PR018_19390): taurine ABC transporter substrate-binding protein [K15551]
  PR018_19620: sn-glycerol-3-phosphate import ATP-binding protein UgpC [K05816; EC 7.6.2.10]
  ugpE (PR018_19625): sn-glycerol-3-phosphate ABC transporter permease UgpE [K05815]
  ugpA (PR018_19630): sn-glycerol-3-phosphate ABC transporter permease UgpA [K05814]
  ugpB (PR018_19635): sn-glycerol-3-phosphate ABC transporter substrate-binding protein UgpB [K05813]
  PR018_19645: ABC transporter ATP-binding protein [K02010; EC 7.2.2.7]
  PR018_19650: iron(III) transport system permease protein [K02011]
  PR018_19655: iron(III) transport system substrate-binding protein [K02012]
  PR018_19750: branched-chain amino acid transport system substrate-binding protein [K01999]
  ugpC (PR018_20010): sn-glycerol-3-phosphate ABC transporter ATP-binding protein UgpC [K10112; EC 7.5.2.-]
  PR018_20060: ribose transport system substrate-binding protein [K10439]
  PR018_20065: sugar ABC transporter ATP-binding protein [K10441; EC 7.5.2.7]
  PR018_20070: ribose transport system permease protein [K10440]
  PR018_20430: ATP-binding cassette, subfamily B, bacterial CvaB/MchF/RaxB [K13409]
  PR018_20490: multiple sugar transport system ATP-binding protein [K10111; EC 7.5.2.-]
  PR018_20500: raffinose/stachyose/melibiose transport system permease protein [K10119]
  PR018_20505: raffinose/stachyose/melibiose transport system permease protein [K10118]
  PR018_20515: raffinose/stachyose/melibiose transport system substrate-binding protein [K10117]
  PR018_20570: general nucleoside transport system permease protein [K23536]
  PR018_20575: general nucleoside transport system permease protein [K23535]
  PR018_20580: general nucleoside transport system ATP-binding protein [K23537]
  PR018_20585: basic membrane protein A and related proteins [K07335]
  PR018_20955: amino acid ABC transporter ATP-binding protein [K10004; EC 7.4.2.1]
  PR018_20980: urea transport system substrate-binding protein [K11959]
  PR018_21115: ribose transport system substrate-binding protein [K10439]
  PR018_21120: sugar ABC transporter ATP-binding protein [K10441; EC 7.5.2.7]
  PR018_21125: ribose transport system permease protein [K10440]
  PR018_21260: vitamin B12/bleomycin/antimicrobial peptide transport system ATP-binding/permease protein [K02471]
  PR018_21670: ABC transporter ATP-binding protein [K11072; EC 7.6.2.11]
  PR018_21675: spermidine/putrescine transport system permease protein [K11070]
  PR018_21680: spermidine/putrescine transport system permease protein [K11071]
  PR018_21685: spermidine/putrescine transport system substrate-binding protein [K11069]
  PR018_21985: sulfonate transport system substrate-binding protein [K15553]
  PR018_21990: sulfonate transport system permease protein [K15554]
  PR018_21995: ABC transporter ATP-binding protein [K15555; EC 7.6.2.14]
  PR018_22085: octopine/nopaline transport system permease protein [K10020]
  PR018_22090: octopine/nopaline transport system permease protein [K10019]
  PR018_22095: octopine/nopaline transport system substrate-binding protein [K10018]
  PR018_22615: L-cystine transport system permease protein [K16959]
  PR018_22920: ABC transporter ATP-binding protein [K09691; EC 7.5.2.14]
  PR018_22925: homopolymeric O-antigen transport system permease protein [K09690]
  ugpC (PR018_23905): sn-glycerol-3-phosphate ABC transporter ATP-binding protein UgpC [K10112; EC 7.5.2.-]
  PR018_23925: ribose transport system permease protein [K10440]
  PR018_23930: sugar ABC transporter ATP-binding protein [K10441; EC 7.5.2.7]
  PR018_23935: ribose transport system substrate-binding protein [K10439]
  PR018_24290: octopine/nopaline transport system substrate-binding protein [K10018]
  PR018_24295: octopine/nopaline transport system permease protein [K10020]
  PR018_24300: octopine/nopaline transport system permease protein [K10019]
  PR018_24305: amino acid ABC transporter ATP-binding protein [K10021; EC 7.4.2.1]
  PR018_24390: iron-siderophore transport system permease protein [K23186]
  PR018_24395: iron-siderophore transport system permease protein [K23187]
  PR018_24400: ATP-binding cassette domain-containing protein [K23188; EC 7.2.2.17, 7.2.2.-]
  PR018_24420: glycerol transport system ATP-binding protein [K17324]
  PR018_24425: glycerol transport system ATP-binding protein [K17325]
  PR018_24430: glycerol transport system permease protein [K17322]
  PR018_24435: glycerol transport system permease protein [K17323]
  PR018_24445: glycerol transport system substrate-binding protein [K17321]
  PR018_24510: amino acid ABC transporter ATP-binding protein [K10010; EC 7.4.2.1]
  PR018_24515: L-cystine transport system permease protein [K10009]
  PR018_24520: amino acid ABC transporter substrate-binding protein [K02424]
  PR018_24600: basic membrane protein A and related proteins [K07335]
  PR018_24605: general nucleoside transport system ATP-binding protein [K23537]
  PR018_24610: general nucleoside transport system permease protein [K23535]
  PR018_24615: general nucleoside transport system permease protein [K23536]
  PR018_24635: ribose transport system permease protein [K10440]
  PR018_24640: ribose transport system permease protein [K10440]
  PR018_24645: sugar ABC transporter ATP-binding protein [K10441; EC 7.5.2.7]
  PR018_24650: ribose transport system substrate-binding protein [K10439]
  PR018_24745: general nucleoside transport system ATP-binding protein [K23537]
  PR018_24765: general nucleoside transport system permease protein [K23536]
  PR018_24770: general nucleoside transport system permease protein [K23535]
  PR018_24775: basic membrane protein A and related proteins [K07335]
  PR018_24910: iron(III) transport system substrate-binding protein [K02012]
  PR018_24915: ABC transporter ATP-binding protein [K02010; EC 7.2.2.7]
  PR018_24920: iron(III) transport system permease protein [K02011]
  PR018_25335: sulfonate transport system substrate-binding protein [K15553]
  PR018_25700: multiple sugar transport system ATP-binding protein [K10112; EC 7.5.2.-]
  PR018_25705: multiple sugar transport system ATP-binding protein [K10112; EC 7.5.2.-]
  PR018_26305: molybdate transport system substrate-binding protein [K02020]
  PR018_26335: ribose transport system substrate-binding protein [K10439]
  PR018_26340: sugar ABC transporter ATP-binding protein [K10441; EC 7.5.2.7]
  PR018_26345: ribose transport system permease protein [K10440]
  PR018_26350: ribose transport system permease protein [K10440]
  PR018_26720: ribose transport system permease protein [K10440]
  PR018_26725: ribose transport system permease protein [K10440]
  PR018_26730: sugar ABC transporter ATP-binding protein [K10441; EC 7.5.2.7]
  PR018_26735: ribose transport system substrate-binding protein [K10439]
  PR018_26860: ribose transport system substrate-binding protein [K10439]
  PR018_26865: sugar ABC transporter ATP-binding protein [K10441; EC 7.5.2.7]
  PR018_26870: ribose transport system permease protein [K10440]
  ugpC (PR018_26970): sn-glycerol-3-phosphate ABC transporter ATP-binding protein UgpC [K10112; EC 7.5.2.-]
  PR018_27020: ribose transport system substrate-binding protein [K10439]
  PR018_27025: ribose transport system permease protein [K10440]
  PR018_27030: ATP-binding cassette domain-containing protein [K10441; EC 7.5.2.7]
  PR018_27310: erythritol transport system ATP-binding protein [K17204]
  PR018_27315: erythritol transport system permease protein [K17203]
  PR018_27320: erythritol transport system substrate-binding protein [K17202]
  PR018_27360: sulfate/thiosulfate transport system substrate-binding protein [K02048]
  PR018_27395: sulfonate transport system permease protein [K15554]
  PR018_27400: ABC transporter ATP-binding protein [K15555; EC 7.6.2.14]
  PR018_27405: sulfonate transport system substrate-binding protein [K15553]
  PR018_27615: ribose transport system substrate-binding protein [K10439]
  PR018_27620: ATP-binding cassette domain-containing protein [K10441; EC 7.5.2.7]
  PR018_27625: ribose transport system permease protein [K10440]
  PR018_28100: ATP-binding cassette domain-containing protein [K10021; EC 7.4.2.1]
  PR018_28105: octopine/nopaline transport system permease protein [K10019]
  PR018_28110: octopine/nopaline transport system permease protein [K10020]
  PR018_28115: octopine/nopaline transport system substrate-binding protein [K10018]
  rhaS (PR018_28245): rhamnose ABC transporter substrate-binding protein [K10559]
  PR018_28250: rhamnose transport system ATP-binding protein [K10562; EC 7.5.2.-]
  PR018_28255: rhamnose transport system permease protein [K10560]
  PR018_28260: rhamnose transport system permease protein [K10561]

## Compounds on the reference map, across all species
Orthophosphate; L-Glutamate; D-Glucose; Heme; Manganese; Glycine; Zinc cation; L-Alanine; L-Lysine; L-Aspartate; Glutathione; Sulfate; L-Arginine; L-Glutamine; L-Serine; Copper; L-Ornithine; L-Phenylalanine; Urea; Nitrite; Sucrose; sn-Glycerol 3-phosphate; D-Fructose; Oligopeptide; Dipeptide; Choline; Glycerol; Biotin; D-Ribose; L-Leucine; Putrescine; L-Histidine; myo-Inositol; N-Acetyl-D-glucosamine; L-Proline; L-Amino acid; D-Mannose; Cobalt ion; D-Xylose; L-Valine; Cellobiose; L-Threonine; Maltose; Adenosine; Lactose; Nitrate; Taurine; Riboflavin; L-Arabinose; HCO3-; Nickel; Inosine; Uridine; Spermidine; Thiosulfate; Deoxyguanosine; D-Galacturonate; Lipopolysaccharide; Thiamine; Xylitol; Guanosine; Mannitol; L-Isoleucine; 5-Aminolevulinate; Pectate; Cytidine; Carnitine; L-Cystine; Raffinose; Erythritol; Deoxyuridine; Deoxyadenosine; Betaine; D-Sorbitol; D-Methionine; Phospholipid; Deoxycytidine; Choline sulfate; Cyclomaltodextrin; alpha,alpha-Trehalose; Orthophosphoric monoester; Hydroxyproline; Inositol 1-phosphate; 4-Trimethylammoniobutanoate; 4-Amino-5-hydroxymethyl-2-methylpyrimidine; Sodium cation; Cyanate; D-Allose; Phthalate; Xylobiose; Bacitracin; Chitobiose; Nopaline; D-Rhamnose; Xanthosine; Lipoprotein; Maltotriose; Maltodextrin; Oleandomycin; Isomaltotriose; Digalacturonate; 2-Aminoethylphosphonate; Galactose oligosaccharide; Methyl beta-D-galactoside; (E)-4-(Trimethylammonio)but-2-enoate; Octopine; Ciprofloxacin; Melibiose; Deoxyinosine; Vitamin B12; Fe(III)hydroxamate; Fe(III)dicitrate; Fe-enterobactin; Molybdate; Norfloxacin; Capsular polysaccharide; Lipo-oligosaccharide; Teichoic acid; Hemine; Sparfloxacin; Moxifloxacin; Polymyxin B; Colistin sulfate; Fe2+; Fe3+; Alkanesulfonate; Coelichelin; AI-2; Mannopine; Nickel(2+); N-Formyl-4-amino-5-aminomethyl-2-methylpyrimidine; alpha-1,5-L-Arabinobiose; alpha-1,5-L-Arabinotriose; alpha-1,5-L-Arabinotetraose; Aldotetraouronic acid; Tungstate; D-Galactofuranose; S-Methyl-L-cysteine; Maltotetraose

Name of this pathway: ABC transporters - Rhizobium rhododendri
KEGG pathway rrho02010
Class: Environmental Information Processing > Membrane transport

The ATP-binding cassette (ABC) transporters form one of the largest known protein families, and are widespread in bacteria, archaea, and eukaryotes. They couple ATP hydrolysis to active transport of a wide variety of substrates such as ions, sugars, lipids, sterols, peptides, proteins, and drugs. The structure of a prokaryotic ABC transporter usually consists of three components; typically two integral membrane proteins each having six transmembrane segments, two peripheral proteins that bind and hydrolyze ATP, and a periplasmic (or lipoprotein) substrate-binding protein. Many of the genes for the three components form operons as in fact observed in many bacterial and archaeal genomes. On the other hand, in a typical eukaryotic ABC transporter, the membrane spanning protein and the ATP-binding protein are fused, forming a multi-domain protein with the membrane-spanning domain (MSD) and the nucleotide-binding domain (NBD).
